Organism: Beijerinckia indica sub indica ATCC 9039, genome GCF_000019845.1 (Alphaproteobacteria); 7 of 8 orthologous groups of one pathway present.

- CysN, Sulfate adenylyltransferase large subunit (COG2895; EC 2.7.7.4): BIND_RS00350 (WP_012383087.1, 652 aa)
- CysC, Adenylylsulfate kinase (COG0529; EC 2.7.1.25): BIND_RS00350 (WP_012383087.1, 652 aa)
- CysH, Phosphoadenylyl sulfate (PAPS) reductase (COG0175; EC 1.8.4.8): BIND_RS00355 (WP_012383088.1, 302 aa), BIND_RS11430 (WP_012385234.1, 246 aa)
- CysJ, Sulfite reductase alpha subunit (flavoprotein) (COG0369; EC 1.8.1.2): BIND_RS09965 (WP_041778025.1, 1333 aa)
- CysI, Sulfite reductase beta subunit (hemoprotein) (COG0155; EC 1.8.1.2): BIND_RS11425 (WP_012385233.1, 553 aa), BIND_RS20310 (WP_012386413.1, 430 aa)
- CysE, Serine acetyltransferase (COG1045; EC 2.3.1.30): BIND_RS01060 (WP_050764084.1, 286 aa), BIND_RS04715 (WP_041778461.1, 267 aa)
- CysK, Cysteine synthase (COG0031; EC 2.5.1.47): BIND_RS01070 (WP_012383227.1, 329 aa), BIND_RS06195 (WP_041777961.1, 343 aa)
Not found in this genome: MET3 (COG2046)

Pathway or system: Cysteine biosynthesis.
